AGORA2 Clostridium cellobioparum DSM 1351: NAD metabolism
Organism: Clostridium cellobioparum DSM 1351
18 reactions and 20 genes.

- L-aspartate + H2O + O2 → Hydrogen peroxide + Ammonium + Oxaloacetate in the cytosol. L-aspartate oxidase (EC 1.4.3.16), encoded by g.240320.CDS.3689.
- L-aspartate + O2 → Hydrogen peroxide + H+ + Iminoaspartate in the cytosol. L-aspartate oxidase (EC 1.4.3.16), encoded by g.240320.CDS.3689.
- Dihydroxyacetone phosphate + Iminoaspartate → 2 H2O + phosphate + quinolinate(2-) in the cytosol. quinolinate synthase (EC 4.1.99.-), encoded by g.240320.CDS.3819.
- 2 H+ + 5-Phospho-alpha-D-ribose 1-diphosphate + quinolinate(2-) → CO2 + Nicotinate D-ribonucleotide + Diphosphate in the cytosol. Nicotinate-Nucleotide Diphosphorylase (Carboxylating) (EC 2.4.2.19), encoded by g.240320.CDS.3476 or g.240320.CDS.2122.
- ATP + H+ + Nicotinate D-ribonucleotide → Deamino-NAD+ + Diphosphate in the cytosol. Nicotinate-Nucleotide Adenylyltransferase (EC 2.7.7.1, 2.7.7.18), encoded by g.240320.CDS.227 or (g.240320.CDS.4507 or g.240320.CDS.525) or g.240320.CDS.227.
- ATP + Deamino-NAD+ + Ammonium → AMP + H+ + NAD+ + Diphosphate in the cytosol. NAD synthase (nh3) (EC 6.3.1.5, 6.3.5.1), encoded by g.240320.CDS.5364.
- ATP + Deamino-NAD+ + L-glutamine + H2O → AMP + L-glutamate + H+ + NAD+ + Diphosphate in the cytosol. NAD Synthase (Glutamine-Hydrolysing) (EC 6.3.5.1), encoded by g.240320.CDS.5364.
- 5,6-Dimethylbenzimidazole + Nicotinate D-ribonucleotide → N1-(5-Phospho-alpha-D-ribosyl)-5,6-dimethylbenzimidazole + H+ + Nicotinate in the cytosol. Nicotinate-nucleotide dimethylbenzimidazole phosphoribosyltransferase (EC 2.4.2.21), encoded by g.240320.CDS.5342.
- H+ + Nicotinate + 5-Phospho-alpha-D-ribose 1-diphosphate → Nicotinate D-ribonucleotide + Diphosphate in the cytosol. NAPRTase (EC 2.4.2.11), encoded by g.240320.CDS.2915.
- H2O + Nicotinate D-ribonucleotide → Nicotinate D-ribonucleoside + phosphate in the cytosol. Nicotinate D-Ribonucleotide Phosphohydrolase (EC 3.1.3.-, 3.1.3.5), encoded by g.240320.CDS.669 or g.240320.CDS.529 or g.240320.CDS.1985 or g.240320.CDS.3116.
- H+ + Nicotinate + alpha-D-Ribose 1-phosphate ⇌ Nicotinate D-ribonucleoside + phosphate in the cytosol. nucleotide phosphatase (EC 2.4.2.1), encoded by g.240320.CDS.3349.
- H2O + NMN ⇌ Ammonium + Nicotinate D-ribonucleotide in the cytosol. Nicotinamide-D-Ribonucleotide Amidohydrolase (EC 3.5.1.42), encoded by g.240320.CDS.315 or g.240320.CDS.1992.
- ATP + NAD+ → ADP + H+ + NADP+ in the cytosol. NAD Kinase (EC 2.7.1.23), encoded by g.240320.CDS.1428.
- dTTP + NAD+ → dTDP + H+ + NADP+ in the cytosol. NAD kinase (dTTP) (EC 2.7.1.23), encoded by g.240320.CDS.1428.
- ATP + H+ + NMN → NAD+ + Diphosphate in the cytosol. nicotinamide-nucleotide adenylyltransferase (EC 2.7.7.1, 2.7.7.18), encoded by (g.240320.CDS.525 or g.240320.CDS.4507) or g.240320.CDS.227.
- ADP + H+ + NMN → ATP + N-Ribosylnicotinamide in the cytosol. NMN phosphatase (EC 3.1.3.2), encoded by g.240320.CDS.4378.
- phosphate + N-Ribosylnicotinamide ⇌ H+ + Nicotinamide + alpha-D-Ribose 1-phosphate in the cytosol. Purine-Nucleoside Phosphorylase (EC 2.4.2.-, 2.4.2.1), encoded by g.240320.CDS.3349.
- H2O + Nicotinamide → Nicotinate + Ammonium in the cytosol. nicotinamidase (EC 3.5.1.19), encoded by g.240320.CDS.2814.

Genes: g.240320.CDS.3689, g.240320.CDS.1428, g.240320.CDS.5364, g.240320.CDS.2915, g.240320.CDS.525, g.240320.CDS.4507, g.240320.CDS.227, g.240320.CDS.4378, g.240320.CDS.2814, g.240320.CDS.5342, g.240320.CDS.3476, g.240320.CDS.2122, g.240320.CDS.3349, g.240320.CDS.669, g.240320.CDS.529, g.240320.CDS.1985, g.240320.CDS.3116, g.240320.CDS.3819, g.240320.CDS.315, g.240320.CDS.1992